# Cobalamin transport and metabolism - Mycobacterium hainanense
KEGG pathway mhaf04980
Organism: Mycobacterium hainanense (Prokaryotes > Bacteria > Actinomycetota > Mycobacterium)
Genes are placed on KEGG's reference pathway by orthology. The organism may not use every step.
Only part of this genome's gene assignments is listed here.
Class: Organismal Systems > Digestive system

Interactions and regulation (reference wiring, genes placed by orthology)
Cobamide coenzyme activates scpA/mutA.
Cobamide coenzyme binds meaB.
meaB binds scpA/mutA.

Genes
metH (ACEL92_11760): 5-methyltetrahydrofolate--homocysteine methyltransferase [K00548; EC 2.1.1.13]
scpA (ACEL92_15860): methylmalonyl-CoA mutase [K01847; EC 5.4.99.2]
mutA (ACEL92_15865): methylmalonyl-CoA mutase [K01847; EC 5.4.99.2]
meaB (ACEL92_04190): GTPase [K07588; EC 3.6.5.-]
